Organism: Utricularia gibba
Source: MapMan bin assignment (PLAZA 5.0)

Genes assigned to this bin (2):
- unitig_46.g17993
- unitig_748.g7730

MapMan bin: Vesicle trafficking > post-Golgi trafficking > clathrin coated vesicle (CCV) machinery > CCV plasma membrane detachment > dynamin (DRP2)
Identifier: 22.3.1.9.1
Parent bin: Vesicle trafficking > post-Golgi trafficking > clathrin coated vesicle (CCV) machinery > CCV plasma membrane detachment
